Selenocompound metabolism - Sulfurovum mangrovi
KEGG pathway smab00450
Organism: Sulfurovum mangrovi (Prokaryotes > Bacteria > Campylobacterota > Sulfurovum)
Genes are placed on KEGG's reference pathway by orthology. The organism may not use every step.
Class: Metabolism > Metabolism of other amino acids

Reactions:
- Selenate => Adenylyl selenate. ATP + Selenate <=> Diphosphate + Adenylyl selenate (R04929, EC 2.7.7.4). Catalysed by sulfate adenylyltransferase: LN246_02535.
- L-Selenocystathionine => Selenohomocysteine. L-Selenocystathionine + H2O <=> Selenohomocysteine + Ammonia + Pyruvate (R04941, EC 4.4.1.13). Catalysed by cysteine-S-conjugate beta-lyase: LN246_01800, LN246_14350.
- Selenohomocysteine => L-Selenomethionine. Selenohomocysteine + 5-Methyltetrahydropteroyltri-L-glutamate <=> L-Selenomethionine + Tetrahydropteroyltri-L-glutamate (R09365, EC 2.1.1.13, 2.1.1.14). Catalysed by 5-methyltetrahydrofolate--homocysteine methyltransferase: metH (LN246_10270); 5-methyltetrahydropteroyltriglutamate--homocysteine methyltransferase: metE (LN246_05375).
- L-Selenomethionine => Selenomethionyl-tRNA(Met). ATP + L-Selenomethionine + tRNA(Met) <=> AMP + Diphosphate + Selenomethionyl-tRNA(Met) (R04773, EC 6.1.1.10). Catalysed by methionyl-tRNA synthetase: metG (LN246_05110).
- Selenite => Hydrogen selenide. Hydrogen selenide + 3 NADP+ + 3 H2O <=> Selenite + 3 NADPH + 5 H+ (R03596, EC 1.8.1.9). Catalysed by thioredoxin reductase (NADPH): trxB (LN246_01410), LN246_12130.
- Methylselenic acid => Methaneselenol. 2 NADPH + 2 H+ + Methylselenic acid <=> 2 NADP+ + 2 H2O + Methaneselenol (R09372, EC 1.8.1.9). Catalysed by thioredoxin reductase (NADPH): trxB, LN246_12130.
